# Valine, leucine and isoleucine biosynthesis - Jatrophihabitans telluris
KEGG pathway jtl00290
Organism: Jatrophihabitans telluris (Prokaryotes > Bacteria > Actinomycetota > Jatrophihabitans)
The steps and any description are KEGG's general ones. This genome's genes are matched to them by orthology.
Only part of this genome's gene assignments is listed here.
Class: Metabolism > Amino acid metabolism

[Valine/isoleucine biosynthesis, pyruvate => valine / 2-oxobutanoate => isoleucine (module M00019, complete in this genome)]
1) Pyruvate => (S)-2-Acetolactate. (S)-2-Acetolactate + CO2 <=> 2 Pyruvate (R00226, EC 2.2.1.6). Catalysed by acetolactate synthase I/II/III large subunit: M6D93_08030; acetolactate synthase I/III small subunit: ilvN (M6D93_08040).
2) (S)-2-Acetolactate <=> 3-Hydroxy-3-methyl-2-oxobutanoic acid (R05071, EC 1.1.1.86). Catalysed by ketol-acid reductoisomerase: ilvC (M6D93_08045).
3) 3-Hydroxy-3-methyl-2-oxobutanoic acid <=> (R)-2,3-Dihydroxy-3-methylbutanoate. (R)-2,3-Dihydroxy-3-methylbutanoate + NADP+ <=> 3-Hydroxy-3-methyl-2-oxobutanoic acid + NADPH + H+ (R04440, EC 1.1.1.86). Catalysed by ketol-acid reductoisomerase: ilvC.
- Alternative to steps 2-3: (S)-2-Acetolactate => (R)-2,3-Dihydroxy-3-methylbutanoate. (R)-2,3-Dihydroxy-3-methylbutanoate + NADP+ <=> (S)-2-Acetolactate + NADPH + H+ (R04439, EC 1.1.1.86). Catalysed by ketol-acid reductoisomerase: ilvC.
4) (R)-2,3-Dihydroxy-3-methylbutanoate => 3-Methyl-2-oxobutanoic acid. (R)-2,3-Dihydroxy-3-methylbutanoate <=> 3-Methyl-2-oxobutanoic acid + H2O (R04441, EC 4.2.1.9). Catalysed by dihydroxy-acid dehydratase: ilvD (M6D93_08015).
5) 3-Methyl-2-oxobutanoic acid => L-Valine. L-Valine + 2-Oxoglutarate <=> 3-Methyl-2-oxobutanoic acid + L-Glutamate (R01214, EC 2.6.1.42). Catalysed by branched-chain amino acid aminotransferase: M6D93_00560.
6) New starting compound: 2-Oxobutanoate => (S)-2-Aceto-2-hydroxybutanoate. Pyruvate + 2-Oxobutanoate <=> (S)-2-Aceto-2-hydroxybutanoate + CO2 (R08648, EC 2.2.1.6). Catalysed by acetolactate synthase I/II/III large subunit: M6D93_08030; acetolactate synthase I/III small subunit: ilvN.
7) (S)-2-Aceto-2-hydroxybutanoate <=> (R)-3-Hydroxy-3-methyl-2-oxopentanoate (R05069, EC 1.1.1.86). Catalysed by ketol-acid reductoisomerase: ilvC.
8) (R)-3-Hydroxy-3-methyl-2-oxopentanoate <=> (R)-2,3-Dihydroxy-3-methylpentanoate. (R)-2,3-Dihydroxy-3-methylpentanoate + NADP+ <=> (R)-3-Hydroxy-3-methyl-2-oxopentanoate + NADPH + H+ (R05068, EC 1.1.1.86). Catalysed by ketol-acid reductoisomerase: ilvC.
9) (R)-2,3-Dihydroxy-3-methylpentanoate => (S)-3-Methyl-2-oxopentanoic acid. (R)-2,3-Dihydroxy-3-methylpentanoate <=> (S)-3-Methyl-2-oxopentanoic acid + H2O (R05070, EC 4.2.1.9). Catalysed by dihydroxy-acid dehydratase: ilvD.
10) (S)-3-Methyl-2-oxopentanoic acid => L-Isoleucine. L-Isoleucine + 2-Oxoglutarate <=> (S)-3-Methyl-2-oxopentanoic acid + L-Glutamate (R02199, EC 2.6.1.42). Catalysed by branched-chain amino acid aminotransferase: M6D93_00560.

[Leucine biosynthesis, 2-oxoisovalerate => 2-oxoisocaproate (module M00432, complete in this genome)]
1) 3-Methyl-2-oxobutanoic acid + Acetyl-CoA => alpha-Isopropylmalate. alpha-Isopropylmalate + CoA <=> Acetyl-CoA + 3-Methyl-2-oxobutanoic acid + H2O (R01213, EC 2.3.3.13). Catalysed by 2-isopropylmalate synthase: cimA (M6D93_08055), leuA (M6D93_18140).
2) alpha-Isopropylmalate <=> (2R,3S)-3-Isopropylmalate. alpha-Isopropylmalate <=> 2-Isopropylmaleate + H2O (R03968, EC 4.2.1.33). Catalysed by 3-isopropylmalate/(R)-2-methylmalate dehydratase large subunit: leuC (M6D93_08095); 3-isopropylmalate/(R)-2-methylmalate dehydratase small subunit: leuD (M6D93_08100). Then: (2R,3S)-3-Isopropylmalate <=> 2-Isopropylmaleate + H2O (R04001, EC 4.2.1.33). Catalysed by 3-isopropylmalate/(R)-2-methylmalate dehydratase large subunit: leuC; 3-isopropylmalate/(R)-2-methylmalate dehydratase small subunit: leuD.
3) (2R,3S)-3-Isopropylmalate => 4-Methyl-2-oxopentanoate. Reaction R04426 then R01652.

[Further reactions]
- L-Threonine => 2-Oxobutanoate. L-Threonine <=> 2-Oxobutanoate + Ammonia (R00996, EC 4.3.1.19). Catalysed by threonine dehydratase: ilvA (M6D93_13625).
- (R)-2-Methylmalate => 2-Methylmaleate. (R)-2-Methylmalate <=> 2-Methylmaleate + H2O (R03896, EC 4.2.1.35). Catalysed by 3-isopropylmalate/(R)-2-methylmalate dehydratase large subunit: leuC; 3-isopropylmalate/(R)-2-methylmalate dehydratase small subunit: leuD.
- 2-Methylmaleate => D-erythro-3-Methylmalate. 2-Methylmaleate + H2O <=> D-erythro-3-Methylmalate (R03898, EC 4.2.1.35). Catalysed by 3-isopropylmalate/(R)-2-methylmalate dehydratase large subunit: leuC; 3-isopropylmalate/(R)-2-methylmalate dehydratase small subunit: leuD.
- 3-Methyl-2-oxobutanoic acid <=> L-Valine. L-Valine + Pyruvate <=> 3-Methyl-2-oxobutanoic acid + L-Alanine (R01215, EC 2.6.1.66). Catalysed by alanine-synthesizing transaminase: M6D93_00735.
- L-Leucine <=> 4-Methyl-2-oxopentanoate. L-Leucine + 2-Oxoglutarate <=> 4-Methyl-2-oxopentanoate + L-Glutamate (R01090, EC 2.6.1.42). Catalysed by branched-chain amino acid aminotransferase: M6D93_00560.

[Modules complete in this genome]
- Valine/isoleucine biosynthesis, pyruvate => valine / 2-oxobutanoate => isoleucine (M00019)
- Isoleucine biosynthesis, threonine => 2-oxobutanoate => isoleucine (M00570)
- Leucine biosynthesis, 2-oxoisovalerate => 2-oxoisocaproate (M00432)
